Pathway: Phosphotransferase system (PTS) - Stutzerimonas zhaodongensis
KEGG pathway pzd02060
Organism: Stutzerimonas zhaodongensis (Prokaryotes > Bacteria > other Gammaproteobacteria > Stutzerimonas)
Derived from the reference map by orthology, which does not show that the pathway is active here.
Class: Environmental Information Processing > Membrane transport

The phosphoenolpyruvate (PEP)-dependent phosphotransferase system (PTS) is a major mechanism used by bacteria for uptake of carbohydrates, particularly hexoses, hexitols, and disaccharides, where the source of energy is from PEP. The PTS consists of two general components, enzyme I (EI) and histidine phosphocarrier protein (HPr), and of membrane-bound sugar specific permeases (enzymes II). Each enzyme II (EII) complex consists of one or two hydrophobic integral membrane domains (domains C and D) and two hydrophilic domains (domains A and B). EII complexes may exist as distinct proteins or as a single multidomain protein. The PTS catalyzes the uptake of carbohydrates and their conversion into their respective phosphoesters during transport. There are four successive phosphoryl transfers in the PTS. Initial autophosphorylation of EI, using PEP as a substrate, is followed by transfer of the phosphoryl group from EI to HPr. EIIA catalyzes the self-phosphoryl transfer from HPr after which the phosphoryl group is transferred to histidine or cysteine residues of EIIB. The sugar is transported through the membrane-bound EIIC and is phosphorylated by the appropriate sugar-specific EIIB.

Interactions and regulation (reference wiring, genes placed by orthology):
* ptsP activates KQ248_09480 [fruA] by phosphorylation.
* pfkB is linked to beta-D-Fructose 1,6-bisphosphate (relation type not given).
* ptsP activates KQ248_09620 [ptsO] by phosphorylation.
* KQ248_09620 [ptsO] activates ptsN by phosphorylation.
* Nitrogen is linked to ptsN (relation type not given).

Genes:
* ptsP (KQ248_09470): phosphoenolpyruvate--protein phosphotransferase [K23993; EC 2.7.3.9, 2.7.1.202]
* KQ248_09480: PTS fructose-like transporter subunit IIB [K02770; EC 2.7.1.202]
* pfkB (KQ248_09475): 1-phosphofructokinase [K00882; EC 2.7.1.56]
* ptsP (KQ248_02120): phosphoenolpyruvate--protein phosphotransferase [K08484; EC 2.7.3.9]
* KQ248_09620: HPr family phosphocarrier protein [K08485]
* ptsN (KQ248_09630): PTS IIA-like nitrogen regulatory protein PtsN [K02806; EC 2.7.1.-]
